A KEGG organism pathway
Organism: Virgibacillus halodenitrificans (Prokaryotes > Bacteria > Bacilli > Virgibacillus)
Genes are placed on KEGG's reference pathway by orthology. The organism may not use every step.

[Reaction sequence 1]
(1) beta-D-Glucose 6-phosphate => D-Glucono-1,5-lactone 6-phosphate. beta-D-Glucose 6-phosphate + NADP+ <=> D-Glucono-1,5-lactone 6-phosphate + NADPH + H+ (R02736, EC 1.1.1.363, 1.1.1.49). Catalysed by glucose-6-phosphate 1-dehydrogenase: BME96_16625. Alternatively: beta-D-Glucose 6-phosphate + NAD+ <=> D-Glucono-1,5-lactone 6-phosphate + NADH + H+ (R10907, EC 1.1.1.363). Catalysed by glucose-6-phosphate 1-dehydrogenase: BME96_16625.
(2) D-Glucono-1,5-lactone 6-phosphate => 6-Phospho-D-gluconate. D-Glucono-1,5-lactone 6-phosphate + H2O <=> 6-Phospho-D-gluconate (R02035, EC 3.1.1.31). Catalysed by 6-phosphogluconolactonase: BME96_14350.
(3) 6-Phospho-D-gluconate => D-Ribulose 5-phosphate. 6-Phospho-D-gluconate + NADP+ <=> D-Ribulose 5-phosphate + CO2 + NADPH + H+ (R01528, EC 1.1.1.44). Catalysed by 6-phosphogluconate dehydrogenase: BME96_16520, BME96_17360. Alternatively: 6-Phospho-D-gluconate + NAD+ <=> D-Ribulose 5-phosphate + CO2 + NADH + H+ (R10221, EC 1.1.1.343). Catalysed by 6-phosphogluconate dehydrogenase: BME96_16520, BME96_17360.
(4) D-Ribulose 5-phosphate <=> D-Xylulose 5-phosphate (R01529, EC 5.1.3.1). Catalysed by ribulose-phosphate 3-epimerase: BME96_10990.
(5) From the product of step 3: D-Ribulose 5-phosphate <=> D-Ribose 5-phosphate. D-Ribose 5-phosphate <=> D-Ribulose 5-phosphate (R01056, EC 5.3.1.6). Catalysed by ribose 5-phosphate isomerase A: BME96_13930; ribose 5-phosphate isomerase B: BME96_16840.
(6) D-Ribose 5-phosphate + D-Xylulose 5-phosphate <=> Sedoheptulose 7-phosphate + D-Glyceraldehyde 3-phosphate. Sedoheptulose 7-phosphate + D-Glyceraldehyde 3-phosphate <=> D-Ribose 5-phosphate + D-Xylulose 5-phosphate (R01641, EC 2.2.1.1). Catalysed by transketolase: BME96_10285.
(7) Sedoheptulose 7-phosphate + D-Glyceraldehyde 3-phosphate <=> D-Erythrose 4-phosphate + D-Fructose 6-phosphate (R08575, EC 2.2.1.2). Catalysed by transaldolase: BME96_16915.
(8) D-Erythrose 4-phosphate + D-Xylulose 5-phosphate <=> D-Fructose 6-phosphate + D-Glyceraldehyde 3-phosphate. D-Fructose 6-phosphate + D-Glyceraldehyde 3-phosphate <=> D-Erythrose 4-phosphate + D-Xylulose 5-phosphate (R01067, EC 2.2.1.1). Catalysed by transketolase: BME96_10285.
(9) D-Fructose 6-phosphate <=> alpha-D-Glucose 6-phosphate. alpha-D-Glucose 6-phosphate <=> D-Fructose 6-phosphate (R13199, EC 5.3.1.9). Catalysed by glucose-6-phosphate isomerase: BME96_12220.
(10) alpha-D-Glucose 6-phosphate <=> beta-D-Glucose 6-phosphate (R02739, EC 5.3.1.9). Catalysed by glucose-6-phosphate isomerase: BME96_12220.

[Reaction sequence 2 (genes listed for only part of it)]
(1) D-Ribulose 5-phosphate + Formaldehyde <=> D-arabino-Hex-3-ulose 6-phosphate. Reaction R05338. No gene is listed for this step.
(2) D-arabino-Hex-3-ulose 6-phosphate <=> D-Fructose 6-phosphate. Reaction R05339. No gene is listed for this step.
(3) D-Fructose 6-phosphate => D-Fructose 1,6-bisphosphate. ATP + D-Fructose 6-phosphate <=> ADP + D-Fructose 1,6-bisphosphate (R00756, EC 2.7.1.11). Catalysed by 6-phosphofructokinase 1: BME96_07595.
(4) D-Fructose 1,6-bisphosphate <=> D-Glyceraldehyde 3-phosphate. D-Fructose 1,6-bisphosphate <=> Glycerone phosphate + D-Glyceraldehyde 3-phosphate (R01068, EC 4.1.2.13). Catalysed by fructose-bisphosphate aldolase, class I: BME96_06430; fructose-bisphosphate aldolase, class II: BME96_16920.

[Further reactions]
* D-Ribose 5-phosphate <=> 5-Phospho-alpha-D-ribose 1-diphosphate. ATP + D-Ribose 5-phosphate <=> AMP + 5-Phospho-alpha-D-ribose 1-diphosphate (R01049, EC 2.7.6.1). Catalysed by ribose-phosphate pyrophosphokinase: BME96_00350.
* D-Fructose 1,6-bisphosphate => D-Fructose 6-phosphate. D-Fructose 1,6-bisphosphate + H2O <=> D-Fructose 6-phosphate + Orthophosphate (R00762, EC 3.1.3.11). Catalysed by fructose-1,6-bisphosphatase III: BME96_03420.
* alpha-D-Glucose 6-phosphate <=> beta-D-Fructose 6-phosphate (R02740, EC 5.3.1.9). Catalysed by glucose-6-phosphate isomerase: BME96_12220.
* D-Gluconic acid => 6-Phospho-D-gluconate. ATP + D-Gluconic acid <=> ADP + 6-Phospho-D-gluconate (R01737, EC 2.7.1.12). Catalysed by gluconokinase: BME96_17370.
* D-Gluconic acid <=> 2-Keto-D-gluconic acid. D-Gluconic acid + NADP+ <=> 2-Keto-D-gluconic acid + NADPH + H+ (R01739, EC 1.1.1.215). Catalysed by glyoxylate/hydroxypyruvate/2-ketogluconate reductase: BME96_14125.
* D-Gluconic acid => 2-Keto-D-gluconic acid. D-Gluconic acid + FAD <=> 2-Keto-D-gluconic acid + FADH2 (R01741, EC 1.1.99.3). Catalysed by gluconate 2-dehydrogenase alpha chain: BME96_14155; gluconate 2-dehydrogenase gamma chain: BME96_14150.
* D-Ribose <=> D-Ribose 5-phosphate. ATP + D-Ribose <=> ADP + D-Ribose 5-phosphate (R01051, EC 2.7.1.15). Catalysed by ribokinase: BME96_17845.
* alpha-D-Ribose 1-phosphate <=> D-Ribose 5-phosphate (R01057, EC 5.4.2.2, 5.4.2.7). Catalysed by phosphoglucomutase: BME96_17135; phosphopentomutase: BME96_09440.
* 2-Deoxy-D-ribose 1-phosphate <=> 2-Deoxy-D-ribose 5-phosphate (R02749, EC 5.4.2.7). Catalysed by phosphopentomutase: BME96_09440.
* 2-Deoxy-D-ribose 5-phosphate <=> D-Glyceraldehyde 3-phosphate. 2-Deoxy-D-ribose 5-phosphate <=> D-Glyceraldehyde 3-phosphate + Acetaldehyde (R01066, EC 4.1.2.4). Catalysed by deoxyribose-phosphate aldolase: BME96_08530.
* Deoxyribose <=> 2-Deoxy-D-ribose 5-phosphate. 2-Deoxy-D-ribose 5-phosphate + ADP <=> Deoxyribose + ATP (R02750, EC 2.7.1.15). Catalysed by ribokinase: BME96_17845.

The pathway described above: Pentose phosphate pathway - Virgibacillus halodenitrificans
KEGG pathway vhl00030
Class: Metabolism > Carbohydrate metabolism

[Modules complete in this genome]
* Pentose phosphate pathway (Pentose phosphate cycle) (M00004)
* PRPP biosynthesis, ribose-5P => PRPP (M00005)
* Pentose phosphate pathway, oxidative phase, glucose-6P => ribulose-5P (M00006)
* Pentose phosphate pathway, non-oxidative phase, fructose-6P => ribose-5P (M00007)
